One subsystem of Oribacterium_sp._NK2B42_[OrispNK2B42_FD]-draft (thh32/MiMiC2), a genome-scale metabolic model of Oribacterium sp. NK2B42: 3 reactions and 1 gene.

1. ATP:D-fructose 6-phosphotransferase, EC 2.7.1.4
   ATP + D-Fructose -> H+ + ADP + D-fructose-6-phosphate  (cytosol)
   Genes: scaffold00009_19874_20722
   KEGG R00760; MetaNetX MNXR106668

2. ATP:D-fructose 6-phosphotransferase, EC 2.7.1.4
   ATP + D-Fructose -> H+ + ADP + 6-O-phosphonato-beta-D-fructofuranose  (cytosol)
   Genes: scaffold00009_19874_20722

3. ATP:D-fructose 6-phosphotransferase, EC 2.7.1.4
   ATP + FRUCTOSE -> H+ + ADP + 6-O-phosphonato-beta-D-fructofuranose  (cytosol)
   Genes: scaffold00009_19874_20722

Subsystem: sucrose degradation IV (sucrose phosphorylase)